Lysine degradation - Grus americana (Whooping crane)
KEGG pathway game00310
Organism: Grus americana (Whooping crane) (Eukaryotes > Animals > Birds > other Neoaves)
Derived from the reference map by orthology, which does not show that the pathway is active here.
Only part of this genome's gene assignments is listed here.
Class: Metabolism > Amino acid metabolism

[Lysine degradation, lysine => saccharopine => acetoacetyl-CoA (module M00032, partly present)]
Step 1: L-Lysine => N6-(L-1,3-Dicarboxypropyl)-L-lysine. N6-(L-1,3-Dicarboxypropyl)-L-lysine + NADP+ + H2O <=> L-Lysine + 2-Oxoglutarate + NADPH + H+ (R00716, EC 1.5.1.8). Catalysed by alpha-aminoadipic semialdehyde synthase: AASS (129196325).
Step 2: N6-(L-1,3-Dicarboxypropyl)-L-lysine <=> L-2-Aminoadipate 6-semialdehyde. N6-(L-1,3-Dicarboxypropyl)-L-lysine + NAD+ + H2O <=> L-Glutamate + L-2-Aminoadipate 6-semialdehyde + NADH + H+ (R02313, EC 1.5.1.9). Catalysed by alpha-aminoadipic semialdehyde synthase: AASS.
Step 3: L-2-Aminoadipate 6-semialdehyde => L-2-Aminoadipate. L-2-Aminoadipate 6-semialdehyde + NAD+ + H2O <=> L-2-Aminoadipate + NADH + H+ (R03102, EC 1.2.1.31). Catalysed by aldehyde dehydrogenase family 7 member A1: ALDH7A1 (129199522). Alternatively: L-2-Aminoadipate 6-semialdehyde + NADP+ + H2O <=> L-2-Aminoadipate + NADPH + H+ (R03103, EC 1.2.1.31). Catalysed by aldehyde dehydrogenase family 7 member A1: ALDH7A1.
Step 4: L-2-Aminoadipate <=> 2-Oxoadipate. Reaction R01939.
Step 5: 2-Oxoadipate + Enzyme N6-(lipoyl)lysine => [Dihydrolipoyllysine-residue succinyltransferase] S-glutaryldihydrolipoyllysine. 2-Oxoadipate + Enzyme N6-(lipoyl)lysine <=> [Dihydrolipoyllysine-residue succinyltransferase] S-glutaryldihydrolipoyllysine + CO2 (R01940, EC 1.2.4.-). Catalysed by 2-oxoadipate dehydrogenase E1 component: DHTKD1 (129195351). Alternatively: 2-Oxoadipate + Thiamin diphosphate <=> 4-Carboxy-1-hydroxybutyryl-ThPP + CO2 (R13166, EC 1.2.4.-). Catalysed by 2-oxoadipate dehydrogenase E1 component: DHTKD1. Then: 4-Carboxy-1-hydroxybutyryl-ThPP + Enzyme N6-(lipoyl)lysine <=> [Dihydrolipoyllysine-residue succinyltransferase] S-glutaryldihydrolipoyllysine + Thiamin diphosphate (R13167, EC 1.2.4.-). Catalysed by 2-oxoadipate dehydrogenase E1 component: DHTKD1.
Step 6: [Dihydrolipoyllysine-residue succinyltransferase] S-glutaryldihydrolipoyllysine => Glutaryl-CoA. Glutaryl-CoA + Enzyme N6-(dihydrolipoyl)lysine <=> CoA + [Dihydrolipoyllysine-residue succinyltransferase] S-glutaryldihydrolipoyllysine (R02571, EC 2.3.1.61). Catalysed by 2-oxoglutarate dehydrogenase E2 component (dihydrolipoamide succinyltransferase): DLST (129207437).
* Alternative to steps 5-6: 2-Oxoadipate => Glutaryl-CoA. 2-Oxoadipate + CoA + NAD+ <=> Glutaryl-CoA + CO2 + NADH + H+ (R01933, EC 1.2.1.-). Catalysed by dihydrolipoyl dehydrogenase: DLD (129212818); 2-oxoglutarate dehydrogenase E2 component (dihydrolipoamide succinyltransferase): DLST; 2-oxoadipate dehydrogenase E1 component: DHTKD1.
Step 7: New starting compound: Enzyme N6-(dihydrolipoyl)lysine => Enzyme N6-(lipoyl)lysine. Enzyme N6-(dihydrolipoyl)lysine + NAD+ <=> Enzyme N6-(lipoyl)lysine + NADH + H+ (R07618, EC 1.8.1.4). Catalysed by dihydrolipoyl dehydrogenase: DLD.
Step 8: From the product of step 6: Glutaryl-CoA => Crotonoyl-CoA. Glutaryl-CoA + Electron-transferring flavoprotein <=> Crotonoyl-CoA + Reduced electron-transferring flavoprotein + CO2 (R02488, EC 1.3.8.6). Catalysed by glutaryl-CoA dehydrogenase: GCDH (129198558).
Step 9: Crotonoyl-CoA => (S)-3-Hydroxybutanoyl-CoA. (S)-3-Hydroxybutanoyl-CoA <=> Crotonoyl-CoA + H2O (R03026, EC 4.2.1.17). Catalysed by enoyl-CoA hydratase: ECHS1 (129208808); enoyl-CoA hydratase / 3-hydroxyacyl-CoA dehydrogenase / 3,2-trans-enoyl-CoA isomerase: EHHADH (129209875); enoyl-CoA hydratase / long-chain 3-hydroxyacyl-CoA dehydrogenase: HADHA (129204710).
Step 10: (S)-3-Hydroxybutanoyl-CoA <=> Acetoacetyl-CoA. (S)-3-Hydroxybutanoyl-CoA + NAD+ <=> Acetoacetyl-CoA + NADH + H+ (R01975, EC 1.1.1.35). Catalysed by 3-hydroxyacyl-CoA dehydrogenase: HADH (129206037); enoyl-CoA hydratase / 3-hydroxyacyl-CoA dehydrogenase / 3,2-trans-enoyl-CoA isomerase: EHHADH.

[Further reactions]
* Acetoacetyl-CoA => Acetyl-CoA. 2 Acetyl-CoA <=> CoA + Acetoacetyl-CoA (R00238, EC 2.3.1.9). Catalysed by acetyl-CoA C-acetyltransferase: ACAT1 (129198902), ACAT2 (129204380).
* L-Pipecolate => (S)-2,3,4,5-Tetrahydropyridine-2-carboxylate. L-Pipecolate + Oxygen <=> (S)-2,3,4,5-Tetrahydropyridine-2-carboxylate + Hydrogen peroxide (R02204, EC 1.5.3.7). Catalysed by sarcosine oxidase / L-pipecolate oxidase: PIPOX (129215231).
* Protein lysine => Procollagen 5-hydroxy-L-lysine. Protein lysine + 2-Oxoglutarate + Oxygen <=> Procollagen 5-hydroxy-L-lysine + Succinate + CO2 (R03376, EC 1.14.11.4). Catalysed by procollagen-lysine,2-oxoglutarate 5-dioxygenase 1: PLOD1 (129215922); procollagen-lysine,2-oxoglutarate 5-dioxygenase 2: PLOD2 (129209930).
* Procollagen 5-hydroxy-L-lysine => 5-(D-Galactosyloxy)-L-lysine-procollagen. UDP-alpha-D-galactose + Procollagen 5-hydroxy-L-lysine <=> UDP + 5-(D-Galactosyloxy)-L-lysine-procollagen (R03380, EC 2.4.1.50). Catalysed by collagen beta-1,O-galactosyltransferase: COLGALT2 (129209113).
* 5-Phosphooxy-L-lysine => L-2-Aminoadipate 6-semialdehyde. 5-Phosphooxy-L-lysine + H2O <=> L-2-Aminoadipate 6-semialdehyde + Ammonia + Orthophosphate (R10270, EC 4.2.3.134). Catalysed by 5-phosphonooxy-L-lysine phospho-lyase: PHYKPL (129213009).
* Protein lysine => Protein N6-methyl-L-lysine. Protein lysine + S-Adenosyl-L-methionine <=> Protein N6-methyl-L-lysine + S-Adenosyl-L-homocysteine (R03875, EC 2.1.1.354, 2.1.1.355, 2.1.1.356, 2.1.1.357, 2.1.1.359, 2.1.1.360, 2.1.1.361, 2.1.1.364, 2.1.1.367, 2.1.1.370, 2.1.1.371, 2.1.1.60). Catalysed by [histone H3]-lysine9 N-methyltransferase (ecotropic virus integration site 1 protein): MECOM (129209864); [histone H3]-lysine4 N-trimethyltransferase ASH1L: ASH1L (129197533); [histone H3]-lysine4 N-trimethyltransferase MLL1: KMT2A (129196238); [histone H3]-lysine4 N-trimethyltransferase MLL3: KMT2C (129202909); [histone H3]-lysine4 N-trimethyltransferase MLL5: KMT2E (129198379); [histone H3]-lysine9 N-trimethyltransferase SUV39H: SUV39H1 (129198944), SUV39H2 (129201810); [histone H3]-lysine9 N-trimethyltransferase EHMT: EHMT1 (129215461); [histone H3]-lysine4 N-trimethyltransferase SETD1: SETD1B (129213744); [histone H3]-lysine36 N-trimethyltransferase: SETD2 (129203758); [histone H3]-lysine36 N-dimethyltransferase NSD2: NSD2 (129206203); [histone H3]-lysine4 N-dimethyltransferase / [histone H3]-lysine27 N-dimethyltransferase: NSD3 (129196824); [histone H3]-lysine4/36 N-trimethyltransferase SMYD: SMYD3 (129203891), SMYD2 (129204261), SMYD1 (129206380); [histone H3]-lysine79 N-trimethyltransferase: DOT1L (129197360); [histone H4]-lysine20 N-methyltransferase SETD8: KMT5A (129213557); [histone H3]-lysine27 N-trimethyltransferase EZH2: EZH2 (129203393); [histone H3]-lysine4 N-methyltransferase: SETD7 (129205652); [histone H3]-lysine9 N-trimethyltransferase PRDM2: PRDM2 (129215833); [histone H3]-lysine36 N-dimethyltransferase SETMAR: 129211137; [histone H3]-lysine36 N-dimethyltransferase NSD1: NSD1 (129212900); [histone H3]-lysine27 N-trimethyltransferase EZH1: EZH1 (129195395); calmodulin-lysine N-methyltransferase: CAMKMT (129204543); [histone H4]-lysine20 N-methyltransferase PRDM6: PRDM6 (129199394); [histone H3]-lysine9 N-methyltransferase: PRDM16 (129195179).
* Protein N6-methyl-L-lysine => Protein N6,N6-dimethyl-L-lysine. S-Adenosyl-L-methionine + Protein N6-methyl-L-lysine <=> S-Adenosyl-L-homocysteine + Protein N6,N6-dimethyl-L-lysine (R04866, EC 2.1.1.354, 2.1.1.355, 2.1.1.356, 2.1.1.357, 2.1.1.359, 2.1.1.360, 2.1.1.370, 2.1.1.371, 2.1.1.60). Catalysed by [histone H3]-lysine4 N-trimethyltransferase ASH1L: ASH1L; [histone H3]-lysine4 N-trimethyltransferase MLL1: KMT2A; [histone H3]-lysine4 N-trimethyltransferase MLL3: KMT2C; [histone H3]-lysine4 N-trimethyltransferase MLL5: KMT2E; [histone H3]-lysine9 N-trimethyltransferase SUV39H: SUV39H1, SUV39H2; [histone H3]-lysine9 N-trimethyltransferase EHMT: EHMT1; [histone H3]-lysine4 N-trimethyltransferase SETD1: SETD1B; [histone H3]-lysine36 N-trimethyltransferase: SETD2; [histone H3]-lysine36 N-dimethyltransferase NSD2: NSD2; [histone H3]-lysine4 N-dimethyltransferase / [histone H3]-lysine27 N-dimethyltransferase: NSD3; [histone H3]-lysine4/36 N-trimethyltransferase SMYD: SMYD3, SMYD2, SMYD1; [histone H3]-lysine79 N-trimethyltransferase: DOT1L; [histone H3]-lysine27 N-trimethyltransferase EZH2: EZH2; [histone H3]-lysine9 N-trimethyltransferase PRDM2: PRDM2; [histone H3]-lysine36 N-dimethyltransferase SETMAR: 129211137; [histone H3]-lysine36 N-dimethyltransferase NSD1: NSD1; [histone H3]-lysine27 N-trimethyltransferase EZH1: EZH1; calmodulin-lysine N-methyltransferase: CAMKMT.
* Protein N6,N6-dimethyl-L-lysine => Protein N6,N6,N6-trimethyl-L-lysine. S-Adenosyl-L-methionine + Protein N6,N6-dimethyl-L-lysine <=> S-Adenosyl-L-homocysteine + Protein N6,N6,N6-trimethyl-L-lysine (R04867, EC 2.1.1.354, 2.1.1.355, 2.1.1.356, 2.1.1.359, 2.1.1.360, 2.1.1.366, 2.1.1.60). Catalysed by [histone H3]-lysine4 N-trimethyltransferase ASH1L: ASH1L; [histone H3]-lysine4 N-trimethyltransferase MLL1: KMT2A; [histone H3]-lysine4 N-trimethyltransferase MLL3: KMT2C; [histone H3]-lysine4 N-trimethyltransferase MLL5: KMT2E; [histone H3]-lysine9 N-trimethyltransferase SUV39H: SUV39H1, SUV39H2; [histone H3]-lysine9 N-trimethyltransferase EHMT: EHMT1; [histone H3]-N6,N6-dimethyl-lysine9 N-methyltransferase: SETDB1 (129197574); [histone H3]-lysine4 N-trimethyltransferase SETD1: SETD1B; [histone H3]-lysine36 N-trimethyltransferase: SETD2; [histone H3]-lysine36 N-dimethyltransferase NSD2: NSD2; [histone H3]-lysine4 N-dimethyltransferase / [histone H3]-lysine27 N-dimethyltransferase: NSD3; [histone H3]-lysine4/36 N-trimethyltransferase SMYD: SMYD3, SMYD2, SMYD1; [histone H3]-lysine79 N-trimethyltransferase: DOT1L; [histone H3]-lysine27 N-trimethyltransferase EZH2: EZH2; [histone H3]-lysine9 N-trimethyltransferase PRDM2: PRDM2; [histone H3]-lysine36 N-dimethyltransferase NSD1: NSD1; [histone H3]-lysine27 N-trimethyltransferase EZH1: EZH1; calmodulin-lysine N-methyltransferase: CAMKMT.
* N6,N6,N6-Trimethyl-L-lysine => (3S)-3-Hydroxy-N6,N6,N6-trimethyl-L-lysine. N6,N6,N6-Trimethyl-L-lysine + 2-Oxoglutarate + Oxygen <=> (3S)-3-Hydroxy-N6,N6,N6-trimethyl-L-lysine + Succinate + CO2 (R03451, EC 1.14.11.8). Catalysed by trimethyllysine dioxygenase: TMLHE (129211639).
* 4-Trimethylammoniobutanal => 4-Trimethylammoniobutanoate. 4-Trimethylammoniobutanal + NAD+ + H2O <=> 4-Trimethylammoniobutanoate + NADH + H+ (R03283, EC 1.2.1.3, 1.2.1.47). Catalysed by aldehyde dehydrogenase family 9 member A1: ALDH9A1 (129209267); aldehyde dehydrogenase family 7 member A1: ALDH7A1.
